Vesicle trafficking > Golgi-ER retrograde trafficking
Miscanthus sinensis, MapMan bin assignment (PLAZA 5.0)

Identifier: 22.2
Parent bin: Vesicle trafficking
Child terms with annotated genes: Vesicle trafficking > Golgi-ER retrograde trafficking > Coat protein I (COPI) coatomer machinery (27); Vesicle trafficking > Golgi-ER retrograde trafficking > protein cargo receptor activities (19); Vesicle trafficking > Golgi-ER retrograde trafficking > vesicle tethering (27)

Vesicle trafficking > Golgi-ER retrograde trafficking > Coat protein I (COPI) coatomer machinery (27):
Misin18G173800, Misin07G457300, Misin18G034900, Misin16G165300, Misin04G074800, Misin01G107700, Misin02G405000, Misin11G208000, Misin04G214000, Misin03G058300, Misin06G114700, Misin08G086700, Misin15G094100, Misin12G209000, Misin10G042300, Misin19G171800, Misin19G031600, Misin09G057300, Misin11G234300, Misin07G457400, Misin05G131600, Misin02G095400, Misin03G196900, Misin07G090600, Misin08G253300,
Misin14G077100, Misin17G162000

Vesicle trafficking > Golgi-ER retrograde trafficking > protein cargo receptor activities (19):
- Misin09G118700
- Misin03G281600
- Misin06G052000
- Misin04G304800
- Misin10G095600
- Misin11G104300
- Misin05G317900
- Misin16G180700
- Misin05G096200
- Misin07G348000
- Misin01G370800
- Misin17G182600
- Misin17G210300
- Misin12G103100
- Misin16G203500
- Misin06G305500
- Misin02G361200
- Misin18G257600
- Misin19G229400

Vesicle trafficking > Golgi-ER retrograde trafficking > vesicle tethering (27):
Misin06G213400 Misin05G239200 Misin05G288900 Misin07G479800 Misin17G124500 Misin18G222500 Misin19G217000 Misin16G258800 Misin08G271900 Misin16G021300 Misin01G454000 Misin03G367400 Misin02G438200 Misin13G124200 Misin10G124500 Misin01G429000 Misin08G069900 Misin07G294100 Misin16G117200 Misin17G258800 Misin18G086200 Misin04G402900 Misin05G239100 Misin01G006600 Misin02G448300
Misin07G069700 Misin17G070800
